Organism: Desulfobacter postgatei 2ac9. Proteins placed by automatic annotation (unreviewed entries).

Other members. Genes: DespoDRAFT_03160 (I5B637)

Pathway: phosphatidylglycerol biosynthesis (phospholipid metabolism) in Desulfobacter postgatei 2ac9.
